# Cell division > DNA replication > initiation > GINS DNA replication fork maintenance complex

Organism: Manihot esculenta
Source: MapMan bin assignment (MapMan store resource 540)

Cell division > DNA replication > initiation > GINS DNA replication fork maintenance complex > component PSF1 (1):
LOC110626080

Cell division > DNA replication > initiation > GINS DNA replication fork maintenance complex > component PSF2 (1):
- LOC110618788 (DNA replication complex GINS protein PSF2)

Cell division > DNA replication > initiation > GINS DNA replication fork maintenance complex > component PSF3 (1):
LOC110613173

Cell division > DNA replication > initiation > GINS DNA replication fork maintenance complex > component SLD5 (1):
- LOC110610747 (DNA replication complex GINS protein SLD5)

Identifier: 13.1.2.5
Parent bin: Cell division > DNA replication > initiation
Child terms with annotated genes: Cell division > DNA replication > initiation > GINS DNA replication fork maintenance complex > component PSF1 (1); Cell division > DNA replication > initiation > GINS DNA replication fork maintenance complex > component PSF2 (1); Cell division > DNA replication > initiation > GINS DNA replication fork maintenance complex > component PSF3 (1); Cell division > DNA replication > initiation > GINS DNA replication fork maintenance complex > component SLD5 (1)
